Pathway: Mycolic acid biosynthesis - Pseudoalteromonas nigrifaciens
KEGG pathway png00074
Organism: Pseudoalteromonas nigrifaciens (Prokaryotes > Bacteria > other Gammaproteobacteria > Pseudoalteromonas)
Derived from the reference map by orthology, which does not show that the pathway is active here.
Class: Metabolism > Lipid metabolism

Mycolic acids are alpha-alkyl, beta-hydroxy long-chain fatty acids, which are essential components of the cell walls of mycobacteria and related bacteria such as Nocardia and Rhodococcus. The structures of mycolic acids are composed of a meromycolic chain and an alpha-branch. Functional groups and carbon chain lengths vary depending on the genus, species and strain levels of bacteria. Corynebacteria also synthesize mycolic acids, called corynomycolic acids, which are shorter and less modified than mycobacterial mycolic acids. In mycobacteria, the biosynthetic pathway starts with de novo synthesis and elongation of fatty acids by FAS I and FAS II, respectively. FAS II products undergo further elongation, desaturation and modification to produce meromycolic acids, while carboxylation of very-long-chain acyl-CoA further elongated by FAS I yields carboxyacyl-CoA (alpha-branch). Mycolic beta-ketoester formed by condensation of the activated meromycolic chain and the carboxylated acyl chain, upon reduction, leads to the mature mycolate, TMM (trehalose monomycolate). Mycolyltransferase (Ag85) then catalyzes the transfer of a mycolate from TMM to the cell wall arabinogalactan and to other TMMs to form mAGP and TDM (trehalose dimycolate), respectively.

[Reactions]
- Malonyl-CoA + Acyl-carrier protein => Malonyl-[acyl-carrier protein]. Malonyl-CoA + Acyl-carrier protein <=> CoA + Malonyl-[acyl-carrier protein] (R01626, EC 2.3.1.39). Catalysed by [acyl-carrier-protein] S-malonyltransferase: fabD (PNIG_a2428).
- Apo-[acyl-carrier protein] => Acyl-carrier protein. CoA + Apo-[acyl-carrier protein] <=> Adenosine 3',5'-bisphosphate + Acyl-carrier protein (R01625, EC 2.7.8.7). Catalysed by enterobactin synthetase component D / holo-[acyl-carrier protein] synthase: entD (PNIG_a0241).

[Compounds on the reference map, across all species]
Acetyl-CoA; D-Glucose; Malonyl-CoA; Acyl-carrier protein; alpha,alpha-Trehalose; Malonyl-[acyl-carrier protein]; Long-chain acyl-CoA; Apo-[acyl-carrier protein]; Long-chain acyl-[acyl-carrier protein]; Very-long-chain acyl-CoA; Glucose monomycolate; Very-long-chain alpha-carboxyacyl-CoA; Long-chain 3-oxoacyl-[acyl-carrier protein]; Long-chain (3R)-3-hydroxyacyl-[acyl-carrier protein]; Long-chain trans-2-enoyl-[acyl-carrier protein]; Very-long-chain acyl-[acyl-carrier protein]; Very-long-chain 3-oxoacyl-[acyl-carrier protein]; Very-long-chain (3R)-3-hydroxyacyl-[acyl-carrier protein]; Very-long-chain trans-2-enoyl-[acyl-carrier protein]; Ultra-long-chain mono-unsaturated acyl-[acyl-carrier protein]; Ultra-long-chain mono-unsaturated 3-oxo-fatty acyl-[acyl-carrier protein]; Ultra-long-chain mono-unsaturated (3R)-3-hydroxyacyl-[acyl-carrier protein]; Ultra-long-chain mono-unsaturated trans-2-enoyl-[acyl-carrier protein]; Ultra-long-chain di-unsaturated acyl-[acyl-carrier protein]; Ultra-long-chain di-unsaturated 3-oxo-fatty acyl-[acyl-carrier protein]; Ultra-long-chain di-unsaturated (3R)-3-hydroxyacyl-[acyl-carrier protein]; Ultra-long-chain di-unsaturated trans-2-enoyl-[acyl-carrier protein]; Meromycolic acid; Meromycoloyl-[acp Pks13]; Trehalose mycolic-beta-ketoester; Trehalose monomycolate; Trehalose dimycolate; Mycolic acid; mAGP

[Related pathways]
- Fatty acid biosynthesis; Starch and sucrose metabolism
